Pathway: Nucleotide excision repair - Methanobacterium sp. BAmetb5
KEGG pathway meto03420
Organism: Methanobacterium sp. BAmetb5 (Prokaryotes > Archaea > Methanobacteriota > Methanobacterium)
Genes are placed on KEGG's reference pathway by orthology. The organism may not use every step.
Class: Genetic Information Processing > Replication and repair

Nucleotide excision repair (NER) is a mechanism to recognize and repair bulky DNA damage caused by compounds, environmental carcinogens, and exposure to UV-light. In humans hereditary defects in the NER pathway are linked to at least three diseases: xeroderma pigmentosum (XP), Cockayne syndrome (CS), and trichothiodystrophy (TTD). The repair of damaged DNA involves at least 30 polypeptides within two different sub-pathways of NER known as transcription-coupled repair (TCR-NER) and global genome repair (GGR-NER). TCR refers to the expedited repair of lesions located in the actively transcribed strand of genes by RNA polymerase II (RNAP II). In GGR-NER the first step of damage recognition involves XPC-hHR23B complex together with XPE complex (in prokaryotes, uvrAB complex). The following steps of GGR-NER and TCR-NER are similar.

Genes:
- CIT02_02850: excinuclease ABC subunit A [K03701]
- CIT02_02845: excinuclease ABC subunit UvrB [K03702]
- uvrC (CIT02_02835): excinuclease ABC subunit C [K03703]
- CIT02_01505: DNA helicase UvrD [K03657; EC 5.6.2.4]
- CIT02_07750: replication protein A [K07466]
- pcn (CIT02_07915): proliferating cell nuclear antigen (pcna) [K04802]
- CIT02_06210: DNA ligase [K10747; EC 6.5.1.1, 6.5.1.6, 6.5.1.7]
